Pathway: Benzoate degradation - Nitrosomonas europaea
KEGG pathway neu00362
Organism: Nitrosomonas europaea (Prokaryotes > Bacteria > Betaproteobacteria > Nitrosomonas)
Projected from a reference pathway through KEGG orthologs, so not all of it need apply to this organism.
Class: Metabolism > Xenobiotics biodegradation and metabolism

Reactions:
* 2-Hydroxymuconate <=> gamma-Oxalocrotonate (R03966, EC 5.3.2.6). Catalysed by 4-oxalocrotonate tautomerase: NE0932.
* 3-Oxoadipyl-CoA => Succinyl-CoA + Acetyl-CoA. Succinyl-CoA + Acetyl-CoA <=> CoA + 3-Oxoadipyl-CoA (R00829, EC 2.3.1.16). Catalysed by acetyl-CoA acyltransferase: NE1527.
* 3-Hydroxypimeloyl-CoA => 3-Oxopimeloyl-CoA. 3-Hydroxypimeloyl-CoA + NAD+ <=> 3-Oxopimeloyl-CoA + NADH + H+ (R05305, EC 1.1.1.35). Catalysed by 3-hydroxyacyl-CoA dehydrogenase: NE1528.
* 3-Oxopimeloyl-CoA => Glutaryl-CoA. 3-Oxopimeloyl-CoA + CoA <=> Glutaryl-CoA + Acetyl-CoA (R05586, EC 2.3.1.16). Catalysed by acetyl-CoA acyltransferase: NE1527.
* Acetoacetyl-CoA => Acetyl-CoA. 2 Acetyl-CoA <=> CoA + Acetoacetyl-CoA (R00238, EC 2.3.1.16, 2.3.1.9). Catalysed by acetyl-CoA C-acetyltransferase: bktB (NE2262); acetyl-CoA acyltransferase: NE1527.

Compounds on the reference map, across all species:
Pyruvate; Acetyl-CoA; Oxaloacetate; Acetaldehyde; Catechol; Succinyl-CoA; Phenol; 4-Hydroxybenzoate; Benzoate; 2,3-Dihydroxybenzoate; 3,4-Dihydroxybenzoate; Acetoacetyl-CoA; Benzoyl-CoA; Glutaryl-CoA; Hydroquinone; 3-Hydroxybenzoate; 2-Hydroxy-2,4-pentadienoate; 2,5-Dihydroxybenzoate; 2-Hydroxymuconate semialdehyde; 3-Oxoadipate; Crotonoyl-CoA; Pimeloyl-CoA; (S)-3-Hydroxybutanoyl-CoA; 3-Carboxy-cis,cis-muconate; 2-Carboxy-2,5-dihydro-5-oxofuran-2-acetate; Benzene; Resorcinol; 2-Maleylacetate; 3-Oxoadipyl-CoA; Glutaconyl-1-CoA; cis,cis-Muconate; 2-Hydroxymuconate; 4-Methoxybenzoate; Benzene-1,2,4-triol; 4-Hydroxybenzoyl-CoA; gamma-Oxalocrotonate; 2-Oxo-2,3-dihydrofuran-5-acetate; 4-Hydroxy-2-oxopentanoate; 2-Pyrone-4,6-dicarboxylate; 3-Hydroxy-cis,cis-muconate; cis-1,2-Dihydrobenzene-1,2-diol; 4-Carboxy-4-hydroxy-2-oxoadipate; (1E,3E)-4-Hydroxybuta-1,3-diene-1,2,4-tricarboxylate; (1E)-4-Oxobut-1-ene-1,2,4-tricarboxylate; 3-Carboxy-2-hydroxymuconate semialdehyde; 4-Carboxy-2-hydroxymuconate semialdehyde; 3-Carboxy-2,5-dihydro-5-oxofuran-2-acetate; 2-Hydroxy-2-hydropyrone-4,6-dicarboxylate; Parapyruvate; 4-Methylene-2-oxoglutarate; (1R,6S)-1,6-Dihydroxycyclohexa-2,4-diene-1-carboxylate; Cyclohexa-1,5-diene-1-carbonyl-CoA; 2-Aminobenzenesulfonate; 3-Sulfocatechol; 3-Hydroxypimeloyl-CoA; 3-Oxopimeloyl-CoA; 6-Carboxyhex-2-enoyl-CoA; 6-Hydroxycyclohex-1-ene-1-carbonyl-CoA; Cyclohexa-2,5-diene-1-carbonyl-CoA; Cyclohexa-1,4-diene-1-carbonyl-CoA; Cyclohex-1-ene-1-carbonyl-CoA; 2-Hydroxycyclohexane-1-carbonyl-CoA; 2-Oxocyclohexane-1-carbonyl-CoA; 6-Oxocyclohex-1-ene-1-carbonyl-CoA; Cyclohexane-1-carboxylate; Cyclohexane-1-carbonyl-CoA; 5-Carboxy-2-pentenoyl-CoA; (S)-5-Oxo-2,5-dihydrofuran-2-acetate; 3,4-Didehydroadipyl-CoA; 3,4-Didehydroadipyl-CoA semialdehyde; 2,3-Epoxy-2,3-dihydrobenzoyl-CoA; 2,6-Dihydroxybenzoate
